# Solute transport > carrier-mediated transport > MFS superfamily > OCT family > organic cation transporter (OCT)

Organism: Triticum dicoccoides
Source: MapMan bin assignment (PLAZA 5.0)

Genes assigned to this bin (10):
- LOC119298566 (organic cation/carnitine transporter 4-like)
- LOC119311725 (organic cation/carnitine transporter 7-like)
- LOC119363327 (organic cation/carnitine transporter 2-like)
- TRIDC2AG026510
- TRIDC2AG068220
- TRIDC2AG068240
- TRIDC2BG073690
- TRIDC2BG073770
- TRIDC2BG073780
- TRIDC4AG049450

Identifier: 24.2.2.3.2
Parent bin: Solute transport > carrier-mediated transport > MFS superfamily > OCT family
